Stenotrophomonas maltophilia JV3
================================

Carbohydrate-active enzymes of this genome, by CAZy family (locus or protein name [GenBank protein]).
Taxonomy ID: 868597
Lineage: cellular organisms; Bacteria; Pseudomonadati; Pseudomonadota; Gammaproteobacteria; Lysobacterales; Lysobacteraceae; Stenotrophomonas; Stenotrophomonas maltophilia group; Stenotrophomonas maltophilia
Glycoside Hydrolases (GH) in 36 proteins; GlycosylTransferases (GT) in 33 proteins; Polysaccharide Lyases (PL) in 1 proteins; Carbohydrate Esterases (CE) in 4 proteins; Auxiliary Activitys (AA) in 2 proteins; Carbohydrate-Binding Modules (CBM) in 12 proteins

GH2 (1): BurJV3_1838 [AEM51163.1]
GH3 (3): BurJV3_0360 [AEM49694.1]; BurJV3_2998 [AEM52316.1]; BurJV3_2424 [AEM51745.1]
GH13 (2): BurJV3_1013 [AEM50347.1]; BurJV3_1018 [AEM50352.1]
GH15 (1): BurJV3_3188 [AEM52506.1]
GH18 (1): BurJV3_2835 [AEM52154.1]
GH19 (2): BurJV3_2498 [AEM51818.1]; BurJV3_2587 [AEM51907.1]
GH20 (1): BurJV3_3470 [AEM52784.1]
GH23 (3): BurJV3_3453 [AEM52767.1]; BurJV3_0428 [AEM49762.1]; BurJV3_1350 [AEM50682.1]
GH23+CBM50 (2): BurJV3_0846 [AEM50180.1]; BurJV3_2887 [AEM52206.1]
GH24 (1): BurJV3_3142 [AEM52460.1]
GH31+CBM32+CBM51 (1): BurJV3_3861 [AEM53173.1]
GH73 (1): BurJV3_1953 [AEM51278.1]
GH92 (3): BurJV3_1833 [AEM51158.1]; BurJV3_3387 [AEM52702.1]; BurJV3_2219 [AEM51542.1]
GH97 (1): BurJV3_1015 [AEM50349.1]
GH102 (1): BurJV3_0108 [AEM49444.1]
GH103 (2): BurJV3_3491 [AEM52805.1]; BurJV3_4043 [AEM53355.1]
GH104 (1): BurJV3_1477 [AEM50807.1]
GH109 (1): BurJV3_3859 [AEM53171.1]
GH144 (1): BurJV3_2701 [AEM52021.1]
GH186 (1): BurJV3_0044 [AEM49380.1]
GHnc (4): BurJV3_2510 [AEM51830.1]; BurJV3_0148 [AEM49484.1]; BurJV3_0896 [AEM50230.1]; BurJV3_3490 [AEM52804.1]
GT2 (9): BurJV3_2734 [AEM52054.1]; BurJV3_0571 [AEM49905.1]; BurJV3_3576 [AEM52889.1]; BurJV3_4006 [AEM53318.1]; BurJV3_0170 [AEM49506.1]; BurJV3_3965 [AEM53277.1]; BurJV3_0514 [AEM49848.1]; BurJV3_3085 [AEM52403.1]; BurJV3_3623 [AEM52936.1]
GT2+GTnc (1): BurJV3_3125 [AEM52443.1]
GT4 (3): BurJV3_0824 [AEM50158.1]; BurJV3_3385 [AEM52700.1]; BurJV3_2861 [AEM52180.1]
GT9 (1): BurJV3_0855 [AEM50189.1]
GT19 (1): BurJV3_1243 [AEM50575.1]
GT20 (1): BurJV3_3189 [AEM52507.1]
GT28 (1): BurJV3_0620 [AEM49954.1]
GT30 (1): BurJV3_3381 [AEM52696.1]
GT41 (1): BurJV3_0730 [AEM50064.1]
GT51 (4): BurJV3_3086 [AEM52404.1]; BurJV3_3124 [AEM52442.1]; BurJV3_3050 [AEM52368.1]; BurJV3_3272 [AEM52589.1]
GT83 (1): BurJV3_3023 [AEM52341.1]
GT119 (3): BurJV3_0619 [AEM49953.1]; BurJV3_3493 [AEM52807.1]; BurJV3_3492 [AEM52806.1]
GT121 (2): BurJV3_3624 [AEM52937.1]; BurJV3_3384 [AEM52699.1]
GTnc (3): BurJV3_0515 [AEM49849.1]; BurJV3_0512 [AEM49846.1]; BurJV3_0570 [AEM49904.1]
PL5 (1): BurJV3_1226 [AEM50558.1]
CE4+GHnc (1): BurJV3_2733 [AEM52053.1]
CE9 (2): BurJV3_3464 [AEM52778.1]; BurJV3_3866 [AEM53178.1]
CE11 (1): BurJV3_0626 [AEM49960.1]
AA10+CBM73 (2): BurJV3_3925 [AEM53237.1]; BurJV3_3924 [AEM53236.1]
CBM12+GH18 (1): BurJV3_0555 [AEM49889.1]
CBM13+CBM13 (1): BurJV3_0905 [AEM50239.1]
CBM32 (2): BurJV3_1748 [AEM51077.1]; BurJV3_2697 [AEM52017.1]
CBM50 (2): BurJV3_3629 [AEM52942.1]; BurJV3_3720 [AEM53033.1]